Benzoate degradation - Alteromonas algae
KEGG pathway aale00362
Organism: Alteromonas algae (Prokaryotes > Bacteria > other Gammaproteobacteria > Alteromonas)
The steps and any description are KEGG's general ones. This genome's genes are matched to them by orthology.
Only part of this genome's gene assignments is listed here.
Class: Metabolism > Xenobiotics biodegradation and metabolism

Reactions:
* 3-Oxoadipyl-CoA => Succinyl-CoA + Acetyl-CoA. Succinyl-CoA + Acetyl-CoA <=> CoA + 3-Oxoadipyl-CoA (R00829, EC 2.3.1.16). Catalysed by acetyl-CoA acyltransferase: fadI (ACOJRU_05630).
* 3-Hydroxypimeloyl-CoA => 3-Oxopimeloyl-CoA. 3-Hydroxypimeloyl-CoA + NAD+ <=> 3-Oxopimeloyl-CoA + NADH + H+ (R05305, EC 1.1.1.35). Catalysed by 3-hydroxyacyl-CoA dehydrogenase / enoyl-CoA hydratase / 3-hydroxybutyryl-CoA epimerase: fadJ (ACOJRU_05635); 3-hydroxyacyl-CoA dehydrogenase / enoyl-CoA hydratase / 3-hydroxybutyryl-CoA epimerase / enoyl-CoA isomerase: fadB (ACOJRU_02595); 3-hydroxyacyl-CoA dehydrogenase: ACOJRU_07775.
* 3-Oxopimeloyl-CoA => Glutaryl-CoA. 3-Oxopimeloyl-CoA + CoA <=> Glutaryl-CoA + Acetyl-CoA (R05586, EC 2.3.1.16). Catalysed by acetyl-CoA acyltransferase: fadI.
* Crotonoyl-CoA => (S)-3-Hydroxybutanoyl-CoA. (S)-3-Hydroxybutanoyl-CoA <=> Crotonoyl-CoA + H2O (R03026, EC 4.2.1.17). Catalysed by 3-hydroxyacyl-CoA dehydrogenase / enoyl-CoA hydratase / 3-hydroxybutyryl-CoA epimerase: fadJ; 3-hydroxyacyl-CoA dehydrogenase / enoyl-CoA hydratase / 3-hydroxybutyryl-CoA epimerase / enoyl-CoA isomerase: fadB.
* Acetoacetyl-CoA => Acetyl-CoA. 2 Acetyl-CoA <=> CoA + Acetoacetyl-CoA (R00238, EC 2.3.1.16). Catalysed by acetyl-CoA acyltransferase: fadI.
